A KEGG organism pathway
Organism: Streptomyces fagopyri (Prokaryotes > Bacteria > Actinomycetota > Streptomyces)
Genes are placed on KEGG's reference pathway by orthology. The organism may not use every step.
Only part of this genome's gene assignments is listed here.

Interactions and regulation (reference wiring, genes placed by orthology)
  Orthophosphate is linked to the complex of pstB/GFH48_21855 [pstB] + pstA + pstC + pstS/GFH48_16520 [pstS]/GFH48_19410 [pstS] (relation type not given).
  Teichoic acid is linked to the complex of GFH48_08120 [tagH]/GFH48_24620 [tagH] + GFH48_08125 [tagG]/GFH48_24625 [tagG] (relation type not given).
  Alkanesulfonate is linked to the complex of GFH48_10780 [ssuB]/GFH48_11680 [ssuB]/GFH48_35485 [ssuB] + GFH48_10785 [ssuC]/GFH48_11675 [ssuC]/GFH48_35490 [ssuC] + GFH48_10775 [ssuA]/GFH48_11670 [ssuA]/GFH48_35480 [ssuA] (relation type not given).
  Oleandomycin is linked to the complex of GFH48_28715 [oleC4] + GFH48_28710 [oleC5] (relation type not given).
  Spermidine/Putrescine is linked to the complex of potA + GFH48_12445 [potB] + GFH48_12440 [potC] + GFH48_12455 [potD]/GFH48_12520 [potD] (relation type not given).
  Thiamine is linked to the complex of GFH48_12565 [thiQ] + GFH48_12570 [thiP] + GFH48_12575 [thiB] (relation type not given).
  Fe3+ is linked to the complex of GFH48_00465 [afuC] + GFH48_00460 [afuB] + GFH48_00455 [afuA] (relation type not given).
  Molybdate is linked to the complex of GFH48_19840 [modC] + modB + modA (relation type not given).
  L-Glutamate is linked to the complex of GFH48_10040 [gluA]/GFH48_11955 [gluA] + GFH48_10025 [gluD]/GFH48_11970 [gluD] + GFH48_10030 [gluC]/GFH48_11965 [gluC] + GFH48_10035 [gluB]/GFH48_11960 [gluB] (relation type not given).
  2-Aminoethylphosphonate is linked to the complex of GFH48_25370 [phnV] + GFH48_25360 [phnT] + GFH48_25375 [phnS] + GFH48_25365 [phnU] (relation type not given).
  Maltose/Maltodextrin is linked to ugpC/GFH48_31760 [msmX] (relation type not given).
  Betaine/Choline/L-Proline is linked to the complex of GFH48_16835 [proV]/GFH48_32305 [proV] + GFH48_16830 [proW]/GFH48_32310 [proW] + GFH48_16825 [proX] (relation type not given).
  Betaine/Choline/L-Proline is linked to the complex of GFH48_05825 [opuA] group (GFH48_05825 [opuA], GFH48_24145 [opuA], GFH48_24980 [opuA], GFH48_36155 [opuA]) + GFH48_05835 [opuBD] group (GFH48_05835 [opuBD], GFH48_05840 [opuBD], GFH48_24135 [opuBD], GFH48_24140 [opuBD], GFH48_24975 [opuBD], GFH48_24985 [opuBD], GFH48_36145 [opuBD], GFH48_36150 [opuBD]) + GFH48_05830 [opuC] group (GFH48_05830 [opuC], GFH48_24130 [opuC], GFH48_24970 [opuC], GFH48_36120 [opuC]) (relation type not given).
  Galactose oligosaccharide/Cyclomaltodextrin/Maltodextrin is linked to the complex of ugpC/GFH48_31760 [msmX] + GFH48_28840 [ganQ] + GFH48_28835 [ganP] + GFH48_28830 [cycB] (relation type not given).
  L-Valine/L-Leucine/L-Isoleucine is linked to the complex of GFH48_09680 [livF]/GFH48_29990 [livF] + GFH48_09675 [livG] + GFH48_09665 [livM]/GFH48_30000 [livM] + GFH48_09670 [livH]/GFH48_30005 [livH] + GFH48_22935 [livK]/GFH48_30010 [livK] (relation type not given).
  Melibiose/Raffinose/Isomaltotriose is linked to the complex of ugpC/GFH48_31760 [msmX] + GFH48_01610 [msmG]/GFH48_24785 [msmG] + GFH48_01605 [msmF]/GFH48_24790 [msmF] + GFH48_01600 [msmE]/GFH48_24795 [msmE] (relation type not given).
  Mannitol/D-Sorbitol is linked to the complex of ugpC/GFH48_31760 [msmX] + GFH48_30620 [smoG] + GFH48_30625 [smoF] + GFH48_30630 [smoE] (relation type not given).
  D-Methionine is linked to the complex of GFH48_32715 [metN] + metI + GFH48_32725 [metQ] (relation type not given).
  Sucrose/Maltose/alpha,alpha-Trehalose is linked to the complex of GFH48_24715 [aglE] + ugpC/GFH48_31760 [msmX] + GFH48_24705 [aglG] + GFH48_24710 [aglF] (relation type not given).
  Oligopeptide is linked to the complex of GFH48_15500 [oppF]/GFH48_15525 [oppF] + GFH48_15505 [oppD]/GFH48_15530 [oppD] + GFH48_15510 [oppC]/GFH48_15535 [oppC] + GFH48_15515 [oppB]/GFH48_15540 [oppB] + GFH48_15520 [oppA]/GFH48_15545 [oppA] (relation type not given).
  alpha,alpha-Trehalose/Maltose is linked to the complex of GFH48_38415 [thuG] + GFH48_38410 [thuF] + GFH48_19950 [thuE]/GFH48_38405 [thuE] (relation type not given).
  N-Acetyl-D-glucosamine is linked to the complex of GFH48_11240 [ngcG] + GFH48_11245 [ngcF] + ngcE (relation type not given).
  Cellobiose is linked to the complex of ugpC/GFH48_31760 [msmX] + GFH48_08765 [cebG]/GFH48_25600 [cebG] + GFH48_08760 [cebF]/GFH48_25605 [cebF] + GFH48_08755 [cebE]/GFH48_25610 [cebE] (relation type not given).
  Chitobiose is linked to the complex of GFH48_07570 [chiG] + GFH48_07575 [chiF] + GFH48_07580 [chiE] (relation type not given).
  alpha-1,5-L-Arabinobiose/alpha-1,5-L-Arabinotriose/alpha-1,5-L-Arabinotetraose is linked to ugpC/GFH48_31760 [msmX] (relation type not given).
  Chitobiose is linked to the complex of GFH48_14860 [dasC]/GFH48_24895 [dasC] + GFH48_14865 [dasB]/GFH48_24890 [dasB] + GFH48_07315 [dasA]/GFH48_14870 [dasA]/GFH48_24885 [dasA] + ugpC/GFH48_31760 [msmX] (relation type not given).
  Xylobiose is linked to the complex of GFH48_01765 [bxlG] + GFH48_01760 [bxlF] + GFH48_01755 [bxlE] (relation type not given).
  Coelichelin/Fe-enterobactin is linked to the complex of GFH48_25710 [desE] + GFH48_31285 [fepD] + GFH48_31295 [fepC] + GFH48_31290 [fepG] (relation type not given).
  D-Glucose/D-Mannose is linked to ugpC/GFH48_31760 [msmX] (relation type not given).
  Adenosine/Inosine/Uridine is linked to the complex of GFH48_16445 [bmpA]/GFH48_16455 [bmpA] + GFH48_16430 [nupC] + GFH48_16440 [nupA] + GFH48_16435 [nupB] (relation type not given).
  Zinc cation is linked to the complex of GFH48_27285 [znuC] + GFH48_27280 [znuB] + GFH48_27290 [znuA] (relation type not given).
  D-Xylose is linked to the complex of GFH48_01700 [xylG]/GFH48_11225 [xylG] + GFH48_01695 [xylH]/GFH48_11220 [xylH] + GFH48_01705 [xylF]/GFH48_11230 [xylF]/GFH48_19625 [xylF] (relation type not given).
  AI-2/D-Ribose/D-Xylose is linked to the complex of GFH48_09250 [rbsA]/GFH48_25905 [rbsA] + GFH48_09245 [rbsC] + GFH48_07545 [rbsB]/GFH48_09240 [rbsB]/GFH48_25900 [rbsB] (relation type not given).
  D-Galactofuranose is linked to the complex of GFH48_00805 [ytfQ] + GFH48_00800 [ytfR] + GFH48_00790 [ytfT]/GFH48_00795 [ytfT] (relation type not given).
  Cobalt ion is linked to the complex of cbiQ + GFH48_23620 [cbiM] + GFH48_23630 [cbiO] (relation type not given).
  Nickel is linked to the complex of cbiQ + GFH48_23620 [cbiM] + GFH48_23630 [cbiO] (relation type not given).
  Biotin is linked to GFH48_26515 [bioY] (relation type not given).
  D-Fructose is linked to the complex of GFH48_01855 [frcA] + GFH48_01850 [frcC] + GFH48_01845 [frcB] (relation type not given).
  D-Rhamnose is linked to the complex of GFH48_05790 [rhaT] + GFH48_05780 [rhaQ] + GFH48_05785 [rhaP] + rhaS (relation type not given).
  Biotin is linked to the complex of GFH48_00050 [ecfT]/GFH48_28230 [ecfT] + GFH48_26515 [bioY] (relation type not given).

Genes
  GFH48_09675: ATP-binding cassette domain-containing protein [K01995]
  GFH48_09680: ATP-binding cassette domain-containing protein [K01996]
  GFH48_29990: ATP-binding cassette domain-containing protein [K01996]
  GFH48_09670: branched-chain amino acid ABC transporter permease [K01997]
  GFH48_30005: branched-chain amino acid ABC transporter permease [K01997]
  GFH48_09665: branched-chain amino acid ABC transporter permease [K01998]
  GFH48_30000: branched-chain amino acid ABC transporter permease [K01998]
  GFH48_22935: ABC transporter substrate-binding protein [K01999]
  GFH48_30010: ABC transporter substrate-binding protein [K01999]
  GFH48_16835: betaine/proline/choline family ABC transporter ATP-binding protein [K02000; EC 7.6.2.9]
  GFH48_32305: betaine/proline/choline family ABC transporter ATP-binding protein [K02000; EC 7.6.2.9]
  GFH48_16830: ABC transporter permease subunit [K02001]
  GFH48_32310: ABC transporter permease subunit [K02001]
  GFH48_16825: glycine/betaine ABC transporter substrate-binding protein [K02002]
  GFH48_23630: ATP-binding cassette domain-containing protein [K02006]
  GFH48_23620: cobalt ABC transporter permease [K02007]
  cbiQ (GFH48_23625): cobalt ECF transporter T component CbiQ [K02008]
  GFH48_00465: ATP-binding cassette domain-containing protein [K02010; EC 7.2.2.7]
  GFH48_00460: ABC transporter permease subunit [K02011]
  GFH48_00455: extracellular solute-binding protein [K02012]
  GFH48_19840: ATP-binding cassette domain-containing protein [K02017; EC 7.3.2.5]
  modB (GFH48_19835): molybdate ABC transporter permease subunit [K02018]
  modA (GFH48_19830): molybdate ABC transporter substrate-binding protein [K02020]
  pstB (GFH48_16500): phosphate ABC transporter ATP-binding protein [K02036; EC 7.3.2.1]
  GFH48_21855: phosphate ABC transporter ATP-binding protein [K02036; EC 7.3.2.1]
  pstC (GFH48_16530): phosphate ABC transporter permease subunit PstC [K02037]
  pstC (GFH48_21865): phosphate ABC transporter permease subunit PstC [K02037]
  pstA (GFH48_16525): phosphate ABC transporter permease PstA [K02038]
  pstA (GFH48_21860): phosphate ABC transporter permease PstA [K02038]
  GFH48_16520: phosphate ABC transporter substrate-binding protein [K02040]
  GFH48_19410: phosphate ABC transporter substrate-binding protein [K02040]
  pstS (GFH48_21870): phosphate ABC transporter substrate-binding protein PstS [K02040]
  GFH48_12565: ATP-binding cassette domain-containing protein [K02062; EC 7.6.2.15]
  GFH48_12570: ABC transporter permease subunit [K02063]
  GFH48_12575: thiamine ABC transporter substrate-binding protein [K02064]
  GFH48_32715: ATP-binding cassette domain-containing protein [K02071]
  metI (GFH48_32720): methionine ABC transporter permease MetI [K02072]
  GFH48_32725: metal ABC transporter substrate-binding protein [K02073]
  GFH48_26515: biotin transporter BioY [K03523]
  GFH48_05830: ABC transporter substrate-binding protein [K05845]
  GFH48_24130: ABC transporter substrate-binding protein [K05845]
  GFH48_24970: glycine/betaine ABC transporter substrate-binding protein [K05845]
  GFH48_36120: glycine/betaine ABC transporter substrate-binding protein [K05845]
  GFH48_05835: ABC transporter permease subunit [K05846]
  GFH48_05840: ABC transporter permease subunit [K05846]
  GFH48_24135: ABC transporter permease subunit [K05846]
  GFH48_24140: ABC transporter permease subunit [K05846]
  GFH48_24975: ABC transporter permease subunit [K05846]
  GFH48_24985: ABC transporter permease subunit [K05846]
  GFH48_36145: ABC transporter permease subunit [K05846]
  GFH48_36150: ABC transporter permease subunit [K05846]
  GFH48_05825: betaine/proline/choline family ABC transporter ATP-binding protein [K05847; EC 7.6.2.9]
  GFH48_24145: ATP-binding cassette domain-containing protein [K05847; EC 7.6.2.9]
  GFH48_24980: betaine/proline/choline family ABC transporter ATP-binding protein [K05847; EC 7.6.2.9]
  GFH48_36155: ATP-binding cassette domain-containing protein [K05847; EC 7.6.2.9]
  rbsD (GFH48_25890): D-ribose pyranase [K06726; EC 5.4.99.62]
  GFH48_16445: BMP family ABC transporter substrate-binding protein [K07335]
  GFH48_16455: BMP family ABC transporter substrate-binding protein [K07335]
  GFH48_08125: ABC transporter permease [K09692]
  GFH48_24625: ABC transporter permease [K09692]
  GFH48_08120: ATP-binding cassette domain-containing protein [K09693; EC 7.5.2.4]
  GFH48_24620: ATP-binding cassette domain-containing protein [K09693; EC 7.5.2.4]
  GFH48_24755: FtsX-like permease family protein [K09811]
  ftsE (GFH48_24750): cell division ATP-binding protein FtsE [K09812]
  GFH48_27290: zinc ABC transporter substrate-binding protein [K09815]
  GFH48_27280: iron chelate uptake ABC transporter family permease subunit [K09816]
  GFH48_27285: ATP-binding cassette domain-containing protein [K09817; EC 7.2.2.20]
  GFH48_10035: transporter substrate-binding domain-containing protein [K10005]
  GFH48_11960: transporter substrate-binding domain-containing protein [K10005]
  GFH48_10030: ABC transporter permease subunit [K10006]
  GFH48_11965: ABC transporter permease subunit [K10006]
  GFH48_10025: ABC transporter permease subunit [K10007]
  GFH48_11970: ABC transporter permease subunit [K10007]
  GFH48_10040: ATP-binding cassette domain-containing protein [K10008; EC 7.4.2.1]
  GFH48_11955: ATP-binding cassette domain-containing protein [K10008; EC 7.4.2.1]
  ugpC (GFH48_22370): sn-glycerol-3-phosphate ABC transporter ATP-binding protein UgpC [K10112; EC 7.5.2.-]
  GFH48_31760: ATP-binding cassette domain-containing protein [K10112; EC 7.5.2.-]
  GFH48_01600: extracellular solute-binding protein [K10117]
  GFH48_24795: extracellular solute-binding protein [K10117]
  GFH48_01605: ABC transporter permease subunit [K10118]
  GFH48_24790: ABC transporter permease subunit [K10118]
  GFH48_01610: ABC transporter permease subunit [K10119]
  GFH48_24785: ABC transporter permease subunit [K10119]
  ngcE (GFH48_11250): carbohydrate ABC transporter, N-acetylglucosamine/diacetylchitobiose-binding protein [K10200]
  GFH48_11245: ABC transporter permease subunit [K10201]
  GFH48_11240: ABC transporter permease subunit [K10202]
  GFH48_30630: extracellular solute-binding protein [K10227]
  GFH48_30625: ABC transporter permease subunit [K10228]
  GFH48_30620: ABC transporter permease subunit [K10229]
  GFH48_24715: extracellular solute-binding protein [K10232]
  GFH48_24710: ABC transporter permease subunit [K10233]
  GFH48_24705: ABC transporter permease subunit [K10234]
  GFH48_19950: extracellular solute-binding protein [K10236]
  GFH48_38405: extracellular solute-binding protein [K10236]
  GFH48_38410: ABC transporter permease subunit [K10237]
  GFH48_38415: ABC transporter permease subunit [K10238]
  GFH48_08755: extracellular solute-binding protein [K10240]
  GFH48_25610: extracellular solute-binding protein [K10240]
  GFH48_08760: ABC transporter permease subunit [K10241]
  GFH48_25605: ABC transporter permease subunit [K10241]
  GFH48_08765: ABC transporter permease subunit [K10242]
  GFH48_25600: ABC transporter permease subunit [K10242]
  GFH48_07545: substrate-binding domain-containing protein [K10439]
  GFH48_09240: substrate-binding domain-containing protein [K10439]
  GFH48_25900: substrate-binding domain-containing protein [K10439]
  GFH48_09245: ABC transporter permease [K10440]
  GFH48_09250: ATP-binding cassette domain-containing protein [K10441; EC 7.5.2.7]
  GFH48_25905: ATP-binding cassette domain-containing protein [K10441; EC 7.5.2.7]
  GFH48_01705: substrate-binding domain-containing protein [K10543]
  GFH48_11230: substrate-binding domain-containing protein [K10543]
  GFH48_19625: substrate-binding domain-containing protein [K10543]
  GFH48_01695: ABC transporter permease [K10544]
  GFH48_11220: sugar ABC transporter permease [K10544]
  GFH48_01700: ATP-binding cassette domain-containing protein [K10545; EC 7.5.2.10]
  GFH48_11225: ATP-binding cassette domain-containing protein [K10545; EC 7.5.2.10]
  GFH48_00415: substrate-binding domain-containing protein [K10546]
  GFH48_03240: substrate-binding domain-containing protein [K10546]
  GFH48_27600: substrate-binding domain-containing protein [K10546]
  GFH48_27590: sugar ABC transporter permease [K10547]
  GFH48_27595: ATP-binding cassette domain-containing protein [K10548; EC 7.5.2.-]
  GFH48_01845: substrate-binding domain-containing protein [K10552]
  GFH48_01850: ABC transporter permease [K10553]
  GFH48_01855: ATP-binding cassette domain-containing protein [K10554]
  rhaS (GFH48_05775): rhamnose ABC transporter substrate-binding protein [K10559]
  GFH48_05785: ABC transporter permease [K10560]
  GFH48_05780: ABC transporter permease [K10561]
  GFH48_05790: ATP-binding cassette domain-containing protein [K10562; EC 7.5.2.-]
  GFH48_00800: ATP-binding cassette domain-containing protein [K10820; EC 7.5.2.9]
  GFH48_15500: dipeptide ABC transporter ATP-binding protein [K10823]
  GFH48_15525: dipeptide ABC transporter ATP-binding protein [K10823]
  GFH48_12455: extracellular solute-binding protein [K11069]
  GFH48_12520: extracellular solute-binding protein [K11069]
  GFH48_12440: ABC transporter permease subunit [K11070]
  GFH48_12445: ABC transporter permease subunit [K11071]
  potA (GFH48_12450): polyamine ABC transporter ATP-binding protein [K11072; EC 7.6.2.11]
  GFH48_25375: 2-aminoethylphosphonate ABC transporter substrate-binding protein [K11081]
  GFH48_25370: ABC transporter permease subunit [K11082]
  GFH48_25365: 2-aminoethylphosphonate ABC transporter permease subunit [K11083]
  GFH48_25360: ATP-binding cassette domain-containing protein [K11084]
  GFH48_10775: aliphatic sulfonate ABC transporter substrate-binding protein [K15553]
  GFH48_11670: transporter substrate-binding domain-containing protein [K15553]
  GFH48_35480: aliphatic sulfonate ABC transporter substrate-binding protein [K15553]
  GFH48_10785: ABC transporter permease subunit [K15554]
  GFH48_11675: ABC transporter permease subunit [K15554]
  GFH48_35490: ABC transporter permease subunit [K15554]
  GFH48_10780: ATP-binding cassette domain-containing protein [K15555; EC 7.6.2.14]
  GFH48_11680: ATP-binding cassette domain-containing protein [K15555; EC 7.6.2.14]
  GFH48_35485: ATP-binding cassette domain-containing protein [K15555; EC 7.6.2.14]
  GFH48_15520: ABC transporter substrate-binding protein [K15580]
  GFH48_15545: ABC transporter substrate-binding protein [K15580]
  GFH48_15515: ABC transporter permease subunit [K15581]
  GFH48_15540: ABC transporter permease subunit [K15581]
  GFH48_15510: ABC transporter permease subunit [K15582]
  GFH48_15535: ABC transporter permease subunit [K15582]
  GFH48_15505: ATP-binding cassette domain-containing protein [K15583]
  GFH48_15530: ATP-binding cassette domain-containing protein [K15583]
  GFH48_28830: extracellular solute-binding protein [K15770]
  GFH48_28835: ABC transporter permease subunit [K15771]
  GFH48_28840: ABC transporter permease subunit [K15772]
  cydD (GFH48_20970): thiol reductant ABC exporter subunit CydD [K16014]
  GFH48_00050: energy-coupling factor transporter transmembrane protein EcfT [K16785]
  GFH48_28230: energy-coupling factor transporter transmembrane protein EcfT [K16785]
  GFH48_07580: extracellular solute-binding protein [K17244]
  GFH48_07575: ABC transporter permease subunit [K17245]
  GFH48_07570: ABC transporter permease subunit [K17246]
  GFH48_01755: extracellular solute-binding protein [K17326]
  GFH48_01760: ABC transporter permease subunit [K17327]
  GFH48_01765: ABC transporter permease subunit [K17328]
  GFH48_07315: extracellular solute-binding protein [K17329]
  GFH48_14870: extracellular solute-binding protein [K17329]
  GFH48_24885: extracellular solute-binding protein [K17329]
  GFH48_14865: ABC transporter permease subunit [K17330]
  GFH48_24890: ABC transporter permease subunit [K17330]
  GFH48_14860: ABC transporter permease subunit [K17331]
  GFH48_24895: ABC transporter permease subunit [K17331]
  GFH48_28715: ATP-binding cassette domain-containing protein [K18232]
  GFH48_28710: ABC transporter permease [K18233]
  GFH48_27470: ATP-binding cassette domain-containing protein [K18887]
  GFH48_27465: ATP-binding cassette domain-containing protein [K18888]
  GFH48_31285: iron chelate uptake ABC transporter family permease subunit [K23186]
  GFH48_31290: iron chelate uptake ABC transporter family permease subunit [K23187]
  GFH48_31295: ATP-binding cassette domain-containing protein [K23188; EC 7.2.2.17, 7.2.2.-]
  GFH48_00805: substrate-binding domain-containing protein [K23508]
  GFH48_00790: ABC transporter permease [K23509]
  GFH48_00795: ABC transporter permease [K23509]
  GFH48_16435: ABC transporter permease [K23535]
  GFH48_16430: ABC transporter permease [K23536]
  GFH48_16440: ATP-binding cassette domain-containing protein [K23537]
  GFH48_25710: ABC transporter substrate-binding protein [K25287]

Name of this pathway: ABC transporters - Streptomyces fagopyri
KEGG pathway sfy02010
Class: Environmental Information Processing > Membrane transport
